Biotin metabolism - Emergencia sp. JLR.KK010
KEGG pathway emj00780
Organism: Emergencia sp. JLR.KK010 (Prokaryotes > Bacteria > Clostridia > Emergencia)
Genes are placed on KEGG's reference pathway by orthology. The organism may not use every step.
Only part of this genome's gene assignments is listed here.
Class: Metabolism > Metabolism of cofactors and vitamins

Biotin (vitamin H or vitamin B7) is the essential cofactor of biotin-dependent carboxylases, such as pyruvate carboxylase and acetyl-CoA carboxylase. Mammals cannot synthesize biotin, while in bacteria, fungi, and plants it is synthesized from pimelate thioester through different pathways. In E. coli and many organisms, pimelate thioester is derived from malonyl-ACP. The pathway starts with the methylation to malonyl-ACP methyl ester, followed by the fatty acid chain elongation cycle to form pimeloyl-ACP methyl ester, which is then demethylated to form pimeloyl-ACP. Pimeloyl-ACP is converted to biotin through the final four steps in the biotin bicyclic ring assembly, which are conserved among biotin-producing organisms. In B. subtilis, biotin is derived from pimeloyl-ACP formed by oxidative cleavage of long-chain acyl-ACPs. Some bacteria synthesize biotin from pimeloyl-CoA derived from pimelate. Biotin is covalently attached to biotin-dependent carboxylase by biotin protein ligase, also known as holocarboxylase synthase in mammals, to form an active holocarboxylase. After degradation of the biotinylated carboxylase into biocytin, it is further degraded by biotinidase to release free biotin, which is recycled in holocarboxylase synthesis. Biotin is catabolized by beta-oxidation of the valeric acid side chain or oxidation of sulfur in the heterocyclic ring.

Reactions:
Malonyl-[acp] methyl ester => 3-Ketoglutaryl-[acp] methyl ester. Malonyl-[acp] methyl ester + Malonyl-[acyl-carrier protein] <=> 3-Ketoglutaryl-[acp] methyl ester + CO2 + Acyl-carrier protein (R10115, EC 2.3.1.179). Catalysed by 3-oxoacyl-[acyl-carrier-protein] synthase II: fabF (V1225_06150).
3-Hydroxyglutaryl-[acp] methyl ester => Enoylglutaryl-[acp] methyl ester. 3-Hydroxyglutaryl-[acp] methyl ester <=> Enoylglutaryl-[acp] methyl ester + H2O (R10117, EC 4.2.1.59). Catalysed by 3-hydroxyacyl-[acyl-carrier-protein] dehydratase: fabZ (V1225_06155).
Glutaryl-[acp] methyl ester => 3-Ketopimeloyl-[acp] methyl ester. Glutaryl-[acp] methyl ester + Malonyl-[acyl-carrier protein] <=> 3-Ketopimeloyl-[acp] methyl ester + CO2 + Acyl-carrier protein (R10119, EC 2.3.1.179). Catalysed by 3-oxoacyl-[acyl-carrier-protein] synthase II: fabF.
3-Hydroxypimeloyl-[acp] methyl ester => Enoylpimeloyl-[acp] methyl ester. 3-Hydroxypimeloyl-[acp] methyl ester <=> Enoylpimeloyl-[acp] methyl ester + H2O (R10121, EC 4.2.1.59). Catalysed by 3-hydroxyacyl-[acyl-carrier-protein] dehydratase: fabZ.
Dethiobiotin => Biotin. Dethiobiotin + Sulfur donor + 2 S-Adenosyl-L-methionine + 2 e- + 2 H+ <=> Biotin + 2 L-Methionine + 2 5'-Deoxyadenosine (R01078, EC 2.8.1.6). Catalysed by biotin synthase: hydE (V1225_11935).
